Glycosaminoglycan biosynthesis - chondroitin sulfate / dermatan sulfate - Ixodes scapularis (black-legged tick)
KEGG pathway isc00532
Organism: Ixodes scapularis (black-legged tick) (Eukaryotes > Animals > other Arthropods > Chelicerates)
Projected from a reference pathway through KEGG orthologs, so not all of it need apply to this organism.
Class: Metabolism > Glycan biosynthesis and metabolism

Glycosaminoglycan biosynthesis, chondroitin sulfate backbone (module M00058, partly present):
1) (Gal)2 (GlcA)1 (Xyl)1 (Ser)1 => (Gal)2 (GalNAc)1 (GlcA)1 (Xyl)1 (Ser)1. Reaction R05929. No gene is listed for this step.
2) (Gal)2 (GalNAc)1 (GlcA)1 (Xyl)1 (Ser)1 => (Gal)2 (GalNAc)1 (GlcA)2 (Xyl)1 (Ser)1. UDP-D-glucuronate + G00158 <=> UDP + G00159 (R05931, EC 2.4.1.226). Catalysed by chondroitin sulfate synthase: 115308181.
3) (Gal)2 (GalNAc)1 (GlcA)2 (Xyl)1 (Ser)1 => (Gal)2 (GalNAc)2 (GlcA)2 (Xyl)1 (Ser)1. UDP-N-acetyl-D-galactosamine + G00159 <=> UDP + G00160 (R05932, EC 2.4.1.175). Catalysed by chondroitin sulfate synthase: 115308181.
